One subsystem of EMBL GEMs Kangiella geojedonensis YCS 5, a genome-scale metabolic model of Kangiella geojedonensis YCS 5: 13 reactions and 12 genes.
The model file names no subsystems; reactions are grouped by the subsystem or pathway that their identifiers have in BiGG, VMH, KEGG or MetaCyc, so a group may be only a fragment of its pathway.

1. Alkaline phosphatase  Dihydroneopterin, EC 3.1.3.1
   2-Amino-4-hydroxy-6-(erythro-1,2,3-trihydroxypropyl)dihydropteridine triphosphate + 3 H2O => Dihydroneopterin + 2 H+ + 3 Phosphate  (cytosol)
   Genes: WP_046561328.1

2. Dihydrofolate reductase
   7,8-Dihydrofolate + Nicotinamide adenine dinucleotide phosphate <=> Nicotinamide adenine dinucleotide phosphate - reduced + Folate  (cytosol)
   Genes: WP_046560361.1

3. Glycolaldehyde dehydrogenase, EC 1.2.1.21
   Glycolaldehyde + H2O + Nicotinamide adenine dinucleotide => Glycolate + 2 H+ + Nicotinamide adenine dinucleotide - reduced  (cytosol)

4. Glycine Cleavage System, EC 2.1.2.10
   Glycine + Nicotinamide adenine dinucleotide + 5,6,7,8-Tetrahydrofolate => CO2 + 5,10-Methylenetetrahydrofolate + Nicotinamide adenine dinucleotide - reduced + Ammonium  (cytosol)
   Genes: WP_046560349.1 and WP_046560350.1 and WP_046560351.1 and WP_046561665.1

5. Methylenetetrahydrofolate dehydrogenase (NADP), EC 1.5.1.5
   5,10-Methylenetetrahydrofolate + Nicotinamide adenine dinucleotide phosphate <=> 5,10-Methenyltetrahydrofolate + Nicotinamide adenine dinucleotide phosphate - reduced  (cytosol)
   Genes: WP_046560738.1

6. Methenyltetrahydrofolate cyclohydrolase, EC 3.5.4.9
   H2O + 5,10-Methenyltetrahydrofolate <=> 10-Formyltetrahydrofolate + H+  (cytosol)
   Genes: WP_046560738.1

7. Tetrahydrofolate aminomethyltransferase, EC 2.1.2.10
   H2O + 5,10-Methenyltetrahydrofolate => 5-Formyltetrahydrofolate + H+  (cytosol)
   Genes: WP_046561850.1

8. Aminomethyltransferase, EC 2.1.2.10
   5-Formyltetrahydrofolate + H+ => H2O + 5,10-Methenyltetrahydrofolate  (cytosol)
   Genes: WP_046560343.1

9. Methylenetetrahydrofolate dehydrogenase  NAD, EC 1.5.1.15
   5,10-Methylenetetrahydrofolate + Nicotinamide adenine dinucleotide => 5,10-Methenyltetrahydrofolate + Nicotinamide adenine dinucleotide - reduced  (cytosol)

10. 5,10-methylenetetrahydrofolate reductase (NADH), EC 1.5.1.20
   2 H+ + 5,10-Methylenetetrahydrofolate + Nicotinamide adenine dinucleotide - reduced => 5-Methyltetrahydrofolate + Nicotinamide adenine dinucleotide  (cytosol)
   Genes: WP_084616937.1

11. 5,10-methylenetetrahydrofolate reductase (NADH), EC 1.5.1.20
   H+ + 5,10-Methylenetetrahydrofolate + Nicotinamide adenine dinucleotide - reduced => 5-Methyltetrahydrofolate + Nicotinamide adenine dinucleotide  (cytosol)
   Genes: WP_084616937.1

12. 2-amino-4-hydroxy-6-hydroxymethyldihydropteridine diphosphokinase
   ATP + 2 Amino 4 hydroxy 6 hydroxymethyl 7 8 dihydropteridine => AMP + H+ + 2 Amino 4 hydroxy 6 hydroxymethyl 7 8 dihydropteridine diphosphate  (cytosol)
   Genes: WP_046560591.1

13. Dihydropteroate synthase, EC 2.5.1.15
   4-Aminobenzoate + 2 Amino 4 hydroxy 6 hydroxymethyl 7 8 dihydropteridine diphosphate => Dihydropteroate + Diphosphate  (cytosol)
   Genes: WP_046560422.1

Genes: WP_046561328.1, WP_046560361.1, WP_046560422.1, WP_046560343.1, WP_046560349.1, WP_046560350.1, WP_046560351.1, WP_046561665.1, WP_046560591.1, WP_046560738.1, WP_084616937.1, WP_046561850.1

Subsystem: Folate Metabolism